Organism: Sphingopyxis fribergensis. Proteins placed by automatic annotation (unreviewed entries).

Member: L-erythrulose-1-phosphate isomerase (EC 5.3.1.33). Genes: tpiA (SKP52_09220, A0A0A7PFI2)
  L-erythrulose 1-phosphate = D-erythrulose 4-phosphate [RHEA:49588]

Pathway: erythritol degradation (carbohydrate metabolism) in Sphingopyxis fribergensis.
